A KEGG organism pathway
Organism: Methanobrevibacter millerae (Prokaryotes > Archaea > Methanobacteriota > Methanobrevibacter)
The steps and any description are KEGG's general ones. This genome's genes are matched to them by orthology.

Reactions
* D-Glucose 1-phosphate => UDP-glucose. UTP + D-Glucose 1-phosphate <=> Diphosphate + UDP-glucose (R00289, EC 2.7.7.9). Catalysed by UTP--glucose-1-phosphate uridylyltransferase: galU (sm9_1421).
* D-Glucose 1-phosphate <=> D-Glucose 6-phosphate (R08639, EC 5.4.2.2). Catalysed by phosphomannomutase / phosphoglucomutase: glmM2 (sm9_0321).

Name of this pathway: Starch and sucrose metabolism - Methanobrevibacter millerae
KEGG pathway mmil00500
Class: Metabolism > Carbohydrate metabolism
